Organism: Musa acuminata
Source: MapMan bin assignment (PLAZA 5.0)

Genes assigned to this bin (1):
- Ma11_g20700

MapMan bin: Cell cycle organisation > DNA replication > elongation > DNA polymerase delta complex > component POLD2
Identifier: 13.2.3.2.2
Parent bin: Cell cycle organisation > DNA replication > elongation > DNA polymerase delta complex
